A KEGG organism pathway
Organism: Vairimorpha ceranae (Eukaryotes > Fungi > Fungi incertae sedis > Microsporidia)
Genes are placed on KEGG's reference pathway by orthology. The organism may not use every step.

## Reaction sequence 1
1. sn-Glycerol 3-phosphate => 1-Acyl-sn-glycerol 3-phosphate. sn-Glycerol 3-phosphate + Acyl-CoA <=> 1-Acyl-sn-glycerol 3-phosphate + CoA (R00851, EC 2.3.1.15). Catalysed by glycerol-3-phosphate O-acyltransferase 3/4: NCER_100062.
2. 1-Acyl-sn-glycerol 3-phosphate => Phosphatidate. Phosphatidate + CoA <=> 1-Acyl-sn-glycerol 3-phosphate + Acyl-CoA (R02241, EC 2.3.1.51). Catalysed by lysophospholipid acyltransferase: NCER_100786.
3. Phosphatidate => 1,2-Diacyl-sn-glycerol. Phosphatidate + H2O <=> 1,2-Diacyl-sn-glycerol + Orthophosphate (R02239, EC 3.1.3.4). Catalysed by phosphatidate phosphatase LPIN: NCER_101930; diacylglycerol diphosphate phosphatase / phosphatidate phosphatase: NCER_100617.
4. 1,2-Diacyl-sn-glycerol => Triacylglycerol. Triacylglycerol + CoA <=> 1,2-Diacyl-sn-glycerol + Acyl-CoA (R02251, EC 2.3.1.20). Catalysed by diacylglycerol O-acyltransferase 1: NCER_100059.

The pathway described above: Glycerolipid metabolism - Vairimorpha ceranae
KEGG pathway nce00561
Class: Metabolism > Lipid metabolism

## Modules complete in this genome
Triacylglycerol biosynthesis (M00089)
